3-deoxy-D-manno-octulosonate biosynthesis in Shinella granuli

Class: Carbohydrate biosynthesis. Proteins placed by automatic annotation (unreviewed entries).

Sub-pathway: 3-deoxy-D-manno-octulosonate from D-ribulose 5-phosphate
Step 2 of 3: 3-deoxy-8-phosphooctulonate synthase (EC 2.5.1.55). Genes: kdsA (EV665_113175, A0A4R2CQJ0)
  D-arabinose 5-phosphate + phosphoenolpyruvate + H2O = 3-deoxy-alpha-D-manno-2-octulosonate-8-phosphate + phosphate [RHEA:14053]
